Regulon: Glyma.10G009200 targets
Species: Glycine max
Database: PlantRegMap
Method: promoter scan with the factor's binding motif, no further support

Genes with the motif in their promoter (306):
Glyma.01G032500, Glyma.01G033800, Glyma.01G066800, Glyma.01G146900, Glyma.01G161200, Glyma.01G171700, Glyma.01G205200, Glyma.01G222400, Glyma.01G222500, Glyma.01G239800, Glyma.02G001900, Glyma.02G003400, Glyma.02G046700, Glyma.02G051600, Glyma.02G131900, Glyma.02G134300, Glyma.02G204400, Glyma.02G213300, Glyma.02G223400, Glyma.02G250300, Glyma.02G278600, Glyma.03G001500, Glyma.03G050100, Glyma.03G081800, Glyma.03G094500,
Glyma.03G096500, Glyma.03G101600, Glyma.03G130200, Glyma.03G134200, Glyma.03G148800, Glyma.03G157700, Glyma.03G203200, Glyma.03G210000, Glyma.03G218500, Glyma.03G221000, Glyma.03G229500, Glyma.03G247800, Glyma.03G249600, Glyma.04G022900, Glyma.04G044400, Glyma.04G044500, Glyma.04G069000, Glyma.04G073000, Glyma.04G079100, Glyma.04G079200, Glyma.04G130800, Glyma.04G170300, Glyma.04G189600, Glyma.04G192200, Glyma.04G208300,
Glyma.05G001200, Glyma.05G016500, Glyma.05G022600, Glyma.05G024000, Glyma.05G035700, Glyma.05G053200, Glyma.05G053700, Glyma.05G075200, Glyma.05G091900, Glyma.05G184900, Glyma.05G227400, Glyma.05G231900, Glyma.06G011000, Glyma.06G031300, Glyma.06G036100, Glyma.06G059900, Glyma.06G061600, Glyma.06G074100, Glyma.06G104100, Glyma.06G104500, Glyma.06G114800, Glyma.06G120100, Glyma.06G145200, Glyma.06G150800, Glyma.06G150900,
Glyma.06G151000, Glyma.06G221000, Glyma.06G257600, Glyma.06G273000, Glyma.06G273200, Glyma.06G273500, Glyma.06G274200, Glyma.06G275600, Glyma.06G277100, Glyma.06G295600, Glyma.07G025900, Glyma.07G059100, Glyma.07G118500, Glyma.07G129600, Glyma.07G164600, Glyma.07G174500, Glyma.07G212700, Glyma.07G222700, Glyma.07G237200, Glyma.07G250500, Glyma.07G266400, Glyma.08G034500, Glyma.08G053900, Glyma.08G060900, Glyma.08G104600,
Glyma.08G114000, Glyma.08G129100, Glyma.08G139600, Glyma.08G174800, Glyma.08G177800, Glyma.08G178800, Glyma.08G194600, Glyma.08G198600, Glyma.08G203900, Glyma.08G236800, Glyma.08G261800, Glyma.08G267000, Glyma.08G328800, Glyma.08G339800, Glyma.08G346900, Glyma.09G025300, Glyma.09G048600, Glyma.09G064700, Glyma.09G066300, Glyma.09G119200, Glyma.09G187100, Glyma.09G215700, Glyma.09G218900, Glyma.09G244700, Glyma.09G252800,
Glyma.09G260900, Glyma.09G283400, Glyma.10G005300, Glyma.10G026100, Glyma.10G027100, Glyma.10G048200, Glyma.10G050900, Glyma.10G051000, Glyma.10G053300, Glyma.10G110400, Glyma.10G112900, Glyma.10G162000, Glyma.10G163200, Glyma.10G168900, Glyma.10G170200, Glyma.10G207100, Glyma.10G219100, Glyma.10G253500, Glyma.10G259500, Glyma.10G266800, Glyma.10G276100, Glyma.10G280700, Glyma.11G007100, Glyma.11G020900, Glyma.11G030800,
Glyma.11G031600, Glyma.11G037700, Glyma.11G047900, Glyma.11G073700, Glyma.11G081500, Glyma.11G083900, Glyma.11G110200, Glyma.11G116600, Glyma.11G120600, Glyma.11G123000, Glyma.11G132900, Glyma.11G139600, Glyma.11G145600, Glyma.11G147100, Glyma.11G162100, Glyma.11G167700, Glyma.11G190100, Glyma.11G192700, Glyma.11G194500, Glyma.11G214700, Glyma.11G232400, Glyma.11G234500, Glyma.12G000800, Glyma.12G024500, Glyma.12G033500,
Glyma.12G045700, Glyma.12G088600, Glyma.12G103100, Glyma.12G153000, Glyma.12G173700, Glyma.12G201700, Glyma.12G206700, Glyma.12G222500, Glyma.13G003500, Glyma.13G030300, Glyma.13G052100, Glyma.13G104300, Glyma.13G136000, Glyma.13G171200, Glyma.13G192600, Glyma.13G195700, Glyma.13G221600, Glyma.13G248800, Glyma.13G260900, Glyma.13G272400, Glyma.13G277600, Glyma.13G294200, Glyma.13G303900, Glyma.13G304100, Glyma.13G327000,
Glyma.13G346100, Glyma.14G014600, Glyma.14G047700, Glyma.14G058400, Glyma.14G084500, Glyma.14G094400, Glyma.14G123100, Glyma.14G125500, Glyma.14G159000, Glyma.14G162000, Glyma.14G185200, Glyma.14G189400, Glyma.14G199400, Glyma.14G199900, Glyma.14G209800, Glyma.14G214400, Glyma.15G005200, Glyma.15G027600, Glyma.15G056400, Glyma.15G062700, Glyma.15G065200, Glyma.15G065300, Glyma.15G071800, Glyma.15G126600, Glyma.15G155900,
Glyma.15G172300, Glyma.15G173900, Glyma.15G185400, Glyma.15G198100, Glyma.15G227500, Glyma.15G255400, Glyma.16G028000, Glyma.16G040400, Glyma.16G092600, Glyma.16G094900, Glyma.16G124500, Glyma.16G135600, Glyma.16G136300, Glyma.16G152800, Glyma.16G181000, Glyma.16G208200, Glyma.17G015400, Glyma.17G033800, Glyma.17G040500, Glyma.17G043400, Glyma.17G053600, Glyma.17G075400, Glyma.17G091700, Glyma.17G113800, Glyma.17G119300,
Glyma.17G184000, Glyma.17G186600, Glyma.17G200600, Glyma.17G217600, Glyma.17G240700, Glyma.17G252600, Glyma.18G007000, Glyma.18G007100, Glyma.18G015500, Glyma.18G025500, Glyma.18G034400, Glyma.18G034600, Glyma.18G038400, Glyma.18G041900, Glyma.18G141200, Glyma.18G154700, Glyma.18G158300, Glyma.18G173100, Glyma.18G182100, Glyma.18G209700, Glyma.18G215900, Glyma.18G221400, Glyma.18G261100, Glyma.18G273600, Glyma.18G280300,
Glyma.18G287300, Glyma.19G021700, Glyma.19G036600, Glyma.19G073200, Glyma.19G102600, Glyma.19G110500, Glyma.19G118200, Glyma.19G122200, Glyma.19G130800, Glyma.19G136400, Glyma.19G154900, Glyma.19G177000, Glyma.19G207800, Glyma.19G229800, Glyma.19G236600, Glyma.19G255300, Glyma.19G256000, Glyma.20G002400, Glyma.20G050200, Glyma.20G054500, Glyma.20G065600, Glyma.20G095900, Glyma.20G108800, Glyma.20G187400, Glyma.20G206800,
Glyma.20G219800, Glyma.20G237200, Glyma.U010500, Glyma.U011200, Glyma.U017500, Glyma.U033100
